mitoYeastGEM (mitoYeast-GEM): Monobactam biosynthesis
Organism: Saccharomyces cerevisiae S288C
3 reactions and 3 genes.

reaction | equation | compartment | EC | gene rule | PMID
r_0215: aspartate kinase | ATP + L-aspartate → 4-phospho-L-aspartate + ADP | cytoplasm | 2.7.2.4 | HOM3 [YER052C] | -
r_0219: aspartate-semialdehyde dehydrogenase | 4-phospho-L-aspartate + H+ + NADPH → L-aspartate 4-semialdehyde + NADP(+) + phosphate | cytoplasm | 1.2.1.11 | HOM2 [YDR158W] | -
r_1025: sulfate adenylyltransferase | ATP + H+ + sulphate → 5'-adenylyl sulfate + diphosphate | cytoplasm | 2.7.7.4 | MET3 [YJR010W] | -

Genes: HOM3, HOM2, MET3